# Coenzyme metabolism > prenylquinone biosynthesis > 4-hydroxybenzoate biosynthesis > p-coumarate:CoA ligase (4CL)

Organism: Triticum turgidum
Source: MapMan bin assignment (PLAZA 5.0)

Genes assigned to this bin (6):
TRITD7Bv1G209600, TRITD2Av1G041500, TRITD6Bv1G155950, TRITD6Av1G169880, TRITD7Av1G259330, TRITD6Av1G056270

Identifier: 7.8.1.1
Parent bin: Coenzyme metabolism > prenylquinone biosynthesis > 4-hydroxybenzoate biosynthesis
